# Glycine, serine and threonine metabolism - Methylovulum psychrotolerans
KEGG pathway mpsy00260
Organism: Methylovulum psychrotolerans (Prokaryotes > Bacteria > other Gammaproteobacteria > Methylovulum)
Derived from the reference map by orthology, which does not show that the pathway is active here.
Class: Metabolism > Amino acid metabolism

Serine is derived from 3-phospho-D-glycerate, an intermediate of glycolysis, and glycine is derived from serine. Threonine is an essential amino acid, which animals cannot synthesize. In bacteria and plants, threonine is derived from aspartate.

## Threonine biosynthesis, aspartate => homoserine => threonine (module M00018, complete in this genome)
1. L-Aspartate => 4-Phospho-L-aspartate. ATP + L-Aspartate <=> ADP + 4-Phospho-L-aspartate (R00480, EC 2.7.2.4). Catalysed by aspartate kinase: CEK71_14545.
2. 4-Phospho-L-aspartate => L-Aspartate 4-semialdehyde. L-Aspartate 4-semialdehyde + Orthophosphate + NADP+ <=> 4-Phospho-L-aspartate + NADPH + H+ (R02291, EC 1.2.1.11). Catalysed by aspartate-semialdehyde dehydrogenase: CEK71_02550.
3. L-Aspartate 4-semialdehyde <=> L-Homoserine. L-Homoserine + NAD+ <=> L-Aspartate 4-semialdehyde + NADH + H+ (R01773, EC 1.1.1.3). Catalysed by homoserine dehydrogenase: CEK71_03175. Alternatively: L-Homoserine + NADP+ <=> L-Aspartate 4-semialdehyde + NADPH + H+ (R01775, EC 1.1.1.3). Catalysed by homoserine dehydrogenase: CEK71_03175.
4. L-Homoserine => O-Phospho-L-homoserine. ATP + L-Homoserine <=> ADP + O-Phospho-L-homoserine (R01771, EC 2.7.1.39). Catalysed by homoserine kinase type II: CEK71_11410.
5. O-Phospho-L-homoserine => L-Threonine. O-Phospho-L-homoserine + H2O <=> L-Threonine + Orthophosphate (R01466, EC 4.2.3.1). Catalysed by threonine synthase: CEK71_03180.

## Serine biosynthesis, glycerate-3P => serine (module M00020, complete in this genome)
1. 3-Phospho-D-glycerate <=> 3-Phosphonooxypyruvate. 3-Phospho-D-glycerate + NAD+ <=> 3-Phosphonooxypyruvate + NADH + H+ (R01513, EC 1.1.1.95). Catalysed by D-3-phosphoglycerate dehydrogenase / 2-oxoglutarate reductase: CEK71_03765.
2. 3-Phosphonooxypyruvate <=> O-Phospho-L-serine. O-Phospho-L-serine + 2-Oxoglutarate <=> 3-Phosphonooxypyruvate + L-Glutamate (R04173, EC 2.6.1.52). Catalysed by phosphoserine aminotransferase: CEK71_16080.
3. O-Phospho-L-serine => L-Serine. O-Phospho-L-serine + H2O <=> L-Serine + Orthophosphate (R00582, EC 3.1.3.3). Catalysed by phosphoserine phosphatase: CEK71_03760.

## Further reactions
- L-Aspartate 4-semialdehyde => L-2,4-Diaminobutanoate. L-Glutamate + L-Aspartate 4-semialdehyde <=> 2-Oxoglutarate + L-2,4-Diaminobutanoate (R06977, EC 2.6.1.76). Catalysed by diaminobutyrate-2-oxoglutarate transaminase: CEK71_01160.
- Glycine <=> L-Serine. 5,10-Methylenetetrahydrofolate + Glycine + H2O <=> Tetrahydrofolate + L-Serine (R00945, EC 2.1.2.1). Catalysed by glycine hydroxymethyltransferase: glyA (CEK71_10740).
- L-Serine => Pyruvate. L-Serine <=> Pyruvate + Ammonia (R00220, EC 4.3.1.19). Catalysed by threonine dehydratase: ilvA (CEK71_03470).
- Dihydrolipoylprotein => Lipoylprotein. Dihydrolipoylprotein + NAD+ <=> Lipoylprotein + NADH + H+ (R03815, EC 1.8.1.4). Catalysed by dihydrolipoyl dehydrogenase: lpdA (CEK71_03210), lpdA (CEK71_06995).
- L-2,4-Diaminobutanoate => 1,3-Diaminopropane. L-2,4-Diaminobutanoate <=> 1,3-Diaminopropane + CO2 (R07650, EC 4.1.1.86). Catalysed by L-2,4-diaminobutyrate decarboxylase: CEK71_09710.
- Glycine <=> Glyoxylate. Glycine + 2-Oxoglutarate <=> Glyoxylate + L-Glutamate (R00372, EC 2.6.1.44). Catalysed by alanine-glyoxylate transaminase / serine-glyoxylate transaminase / serine-pyruvate transaminase: CEK71_18030.
- L-Threonine => 2-Oxobutanoate. L-Threonine <=> 2-Oxobutanoate + Ammonia (R00996, EC 4.3.1.19). Catalysed by threonine dehydratase: ilvA.
- L-Serine <=> Hydroxypyruvate. L-Serine + Pyruvate <=> Hydroxypyruvate + L-Alanine (R00585, EC 2.6.1.51). Catalysed by alanine-glyoxylate transaminase / serine-glyoxylate transaminase / serine-pyruvate transaminase: CEK71_18030.
- L-Serine <=> Glycine. L-Serine + Glyoxylate <=> Hydroxypyruvate + Glycine (R00588, EC 2.6.1.45). Catalysed by alanine-glyoxylate transaminase / serine-glyoxylate transaminase / serine-pyruvate transaminase: CEK71_18030.
- L-Serine => Phosphatidylserine. CDP-diacylglycerol + L-Serine <=> CMP + Phosphatidylserine (R01800, EC 2.7.8.8). Catalysed by CDP-diacylglycerol---serine O-phosphatidyltransferase: pssA (CEK71_02135).
- L-Serine => L-Tryptophan. L-Serine + Indoleglycerol phosphate <=> L-Tryptophan + D-Glyceraldehyde 3-phosphate + H2O (R02722, EC 4.2.1.20). Catalysed by tryptophan synthase alpha chain: CEK71_08915; tryptophan synthase beta chain: trpB (CEK71_08910).
- D-Glycerate => 2-Phospho-D-glycerate. D-Glycerate + ATP <=> 2-Phospho-D-glycerate + ADP (R08572, EC 2.7.1.165). Catalysed by glycerate 2-kinase: CEK71_10735.
- 2-Phospho-D-glycerate <=> 3-Phospho-D-glycerate (R01518, EC 5.4.2.12). Catalysed by 2,3-bisphosphoglycerate-independent phosphoglycerate mutase: CEK71_15230.

## Other genes on the map
- gcvH (CEK71_13365): glycine cleavage system protein H [K02437]

## Modules complete in this genome
- Serine biosynthesis, glycerate-3P => serine (M00020)
- Threonine biosynthesis, aspartate => homoserine => threonine (M00018)
